Path2Models BMID000000140283: D-Glutamine and D-glutamate metabolism
Organism: Listeria ivanovii (strain ATCC BAA-678 / PAM 55)
6 reactions and 8 genes.
The model assigns no subsystems; reactions are grouped by the KEGG pathway of their KEGG reaction, so a group may be only a fragment of its pathway. Arrows are two-way because the pipeline did not curate directions.

- H(+) + ADP + phosphate + UDP-N-acetylmuramoyl-L-alanyl-D-glutamate(4-) <-> UDP-N-acetylmuramoyl-L-alaninate(3-) + ATP + D-glutamate in the intracellular. UDP-N-acetylmuramoyl-L-alanine:D-glutamate ligase(ADP-forming) (EC 6.3.2.9), encoded by LIV_2015.
- L-glutamate <-> D-glutamate in the intracellular. glutamate racemase (EC 5.1.1.3), encoded by LIV_1174.
- H(+) + UDP-N-acetylmuramoyl-L-alaninate(3-) + ADP + phosphate <-> ATP + L-alanine zwitterion + UDP-N-acetyl-alpha-D-muramate in the intracellular. UDP-N-acetylmuramate:L-alanine ligase (ADP-forming) (EC 6.3.2.8), encoded by LIV_1562.
- H2O + L-glutamine zwitterion <-> NH4(+) + L-glutamate in the intracellular. L-Glutamine amidohydrolase (EC 1.4.1.13, 1.4.7.1, 3.5.1.2, 3.5.1.38, 4.3.3.6, 6.3.5.4, 6.3.5.5), encoded by LIV_1250.
- H2O + NADP(+) + L-glutamate <-> H(+) + NH4(+) + 2-oxoglutarate + NADPH in the intracellular. L-Glutamate:NADP+ oxidoreductase (deaminating) (EC 1.4.1.13, 1.4.1.2, 1.4.1.3, 1.4.1.4), encoded by LIV_0488 or LIV_1709 or LIV_1710 or LIV_1877.
- H2O + NAD(+) + L-glutamate <-> H(+) + NADH(2-) + NH4(+) + 2-oxoglutarate in the intracellular. L-glutamate:NAD+ oxidoreductase (deaminating) (EC 1.4.1.2, 1.4.1.3, 1.4.1.4), encoded by LIV_0488 or LIV_1709 or LIV_1710 or LIV_1877.